# Cellular respiration > tricarboxylic acid cycle > isocitrate dehydrogenase heterodimer > regulatory component

Organism: Brassica napus
Source: MapMan bin assignment (PLAZA 5.0)

Genes assigned to this bin (8):
- A01p03300
- A07p04000
- A08p16230
- A08p21790
- C01p03640
- C03p80800
- C03p84920
- C07p06360

Identifier: 2.3.3.2
Parent bin: Cellular respiration > tricarboxylic acid cycle > isocitrate dehydrogenase heterodimer
